Hexose metabolism in Streptomyces griseoflavus Tu4000

Class: Carbohydrate metabolism. Proteins placed by automatic annotation (unreviewed entries).

Member: aldose 1-epimerase (EC 5.1.3.3). Genes: SSRG_04320 (D9XJX7), SSRG_04333 (D9XJZ0)
  alpha-D-glucose = beta-D-glucose [RHEA:10264]
